7,8-dihydroneopterin triphosphate biosynthesis in Glycomyces sambucus

Class: Cofactor biosynthesis. Proteins placed by automatic annotation (unreviewed entries).

Sub-pathway: 7,8-dihydroneopterin triphosphate from GTP
Step 1 of 1: GTP cyclohydrolase I (EC 3.5.4.16). Genes: folE (SAMN05216298_2474, A0A1G9GWN8)
  GTP + H2O = 7,8-dihydroneopterin 3'-triphosphate + formate + H(+) [RHEA:17473]
